Organism: Beta vulgaris
Source: MapMan bin assignment (PLAZA 5.0)

Small component SAE1 (1):
EL10Ac2g03710

Large component SAE2 (1):
EL10Ac9g21687

MapMan bin: Protein homeostasis > ubiquitin-proteasome system > ubiquitin-fold protein conjugation > SUMO conjugation (sumoylation) > SUMO activating E1 heterodimer
Identifier: 19.2.2.2.2
Parent bin: Protein homeostasis > ubiquitin-proteasome system > ubiquitin-fold protein conjugation > SUMO conjugation (sumoylation)
Child terms with annotated genes: Protein homeostasis > ubiquitin-proteasome system > ubiquitin-fold protein conjugation > SUMO conjugation (sumoylation) > SUMO activating E1 heterodimer > small component SAE1 (1); Protein homeostasis > ubiquitin-proteasome system > ubiquitin-fold protein conjugation > SUMO conjugation (sumoylation) > SUMO activating E1 heterodimer > large component SAE2 (1)
